Glycogen biosynthesis in Cavia porcellus

Class: Glycan biosynthesis. Proteins placed by automatic annotation (unreviewed entries).

Member: glycogen(starch) synthase (EC 2.4.1.11). Genes: Gys1 (H0V2Y9), Gys2 (H0VRI0)
  [(1->4)-alpha-D-glucosyl](n) + UDP-alpha-D-glucose = [(1->4)-alpha-D-glucosyl](n+1) + UDP + H(+) [RHEA:18549]
Member: UTP--glucose-1-phosphate uridylyltransferase (EC 2.7.7.9). Genes: Ugp2 (H0VCE7)
  alpha-D-glucose 1-phosphate + UTP + H(+) = UDP-alpha-D-glucose + diphosphate [RHEA:19889]
